Beta-carotene biosynthesis in Kockovaella imperatae

Class: Carotenoid biosynthesis. Proteins placed by automatic annotation (unreviewed entries).

Member: lycopene beta-cyclase (EC 5.5.1.19); 15-cis-phytoene synthase (EC 2.5.1.32). Genes: BD324DRAFT_196737 (A0A1Y1U6U7)
  all-trans-lycopene = gamma-carotene [RHEA:32219]
  gamma-carotene = all-trans-beta-carotene [RHEA:32239]
  2 (2E,6E,10E)-geranylgeranyl diphosphate = 15-cis-phytoene + 2 diphosphate [RHEA:34475]
